Vitamin B2 metabolism in Haemophilus parainfluenzae HK2019
Subsystem of AGORA2 Haemophilus parainfluenzae HK2019, a genome-scale metabolic model of Haemophilus parainfluenzae HK2019, version 2.01. It holds 13 reactions and 13 genes.
Reactions are grouped by the subsystem they have in other AGORA2 strains.

reaction | equation | compartment | EC | gene rule | PMID
DB4PS: 3,4-Dihydroxy-2-butanone-4-phosphate synthase | D-ribulose 5-phosphate(2-) => 3,4-dihydroxy-2-butanone 4-phosphate + Formate + H+ | cytoplasm | 4.1.99.12 | 1095746.3.325_6.peg | -
RBFSa: riboflavin synthase | 4-(1-D-Ribitylamino)-5-aminouracil + 3,4-dihydroxy-2-butanone 4-phosphate => 6,7-Dimethyl-8-(1-D-ribityl)lumazine + 2 H2O + phosphate | cytoplasm | 2.5.1.9 | 1095746.3.492_8.peg | -
RBFSb: riboflavin synthase | 2 6,7-Dimethyl-8-(1-D-ribityl)lumazine => 4-(1-D-Ribitylamino)-5-aminouracil + Riboflavin | cytoplasm | 2.5.1.9 | 1095746.3.676_10.peg | -
RBFK: Riboflavin Kinase | ATP + Riboflavin => ADP + FMN + H+ | cytoplasm | 2.7.1.26 | 1095746.3.831_17_19.peg | -
FMNAT: FMN Adenylyltransferase | ATP + FMN + H+ => FAD + Diphosphate | cytoplasm | 2.7.7.2 | 1095746.3.831_17_19.peg | -
DHPPDA2: diaminohydroxyphosphoribosylaminopryrimidine deaminase (25drapp) | 2,5-Diamino-6-(ribosylamino)-4-(3H)-pyrimidinone 5-phosphate + H2O + H+ => 5-Amino-6-(5-phosphoribosylamino)uracil + Ammonium | cytoplasm | 3.5.4.26 | 1095746.3.780_2_5.peg | -
APRAUR: 5-amino-6-(5-phosphoribosylamino)uracil reductase | 5-Amino-6-(5-phosphoribosylamino)uracil + H+ + NADPH => 5-Amino-6-(5-phosphoribitylamino)uracil + NADP+ | cytoplasm | 1.1.1.193 | 1095746.3.780_2_5.peg | -
PMDPHT: pyrimidine phosphatase | 5-Amino-6-(5-phosphoribitylamino)uracil + H2O => 4-(1-D-Ribitylamino)-5-aminouracil + phosphate | cytoplasm | 3.1.3.- | - | -
FERO: Ferroxidase | 4 Fe2+ + 4 H+ + O2 => 4 Fe3+ + 2 H2O | cytoplasm | 1.16.3.1 | HMPREF1119_RS07710 | -
GTPCII: GTP cyclohydrolase II | GTP + 3 H2O => 2,5-Diamino-6-hydroxy-4-(5-phosphoribosylamino)-pyrimidine + Formate + 2 H+ + Diphosphate | cytoplasm | 3.5.4.25 | 1095746.3.1553.peg | -
DHPPDA: diaminohydroxyphosphoribosylaminopyrimidine deaminase | 2,5-Diamino-6-hydroxy-4-(5-phosphoribosylamino)-pyrimidine + H2O + H+ => 5-Amino-6-(5-phosphoribosylamino)uracil + Ammonium | cytoplasm | 3.5.4.26 | HMPREF1119_RS06005 and HMPREF1119_RS06005 | -
GTPDPK: GTP diphosphokinase | ATP + GTP => AMP + Guanosine 3-diphosphate 5-triphosphate + H+ | cytoplasm | 2.7.6.5 | HMPREF1119_RS05025 or HMPREF1119_RS01895 | -
NTD5_a: 5-Nucleotidase (dTMP) | H2O + NMN => phosphate + N-Ribosylnicotinamide | cytoplasm | 3.1.3.35, 3.1.3.5, 3.1.3.89 | HMPREF1119_RS00420 or HMPREF1119_RS02520 or HMPREF1119_RS03685 | -